# Homologous recombination - Colletotrichum lupini
KEGG pathway clup03440
Organism: Colletotrichum lupini (Eukaryotes > Fungi > Ascomycetes > Sordariomycetes)
Projected from a reference pathway through KEGG orthologs, so not all of it need apply to this organism.
Only part of this genome's gene assignments is listed here.
Class: Genetic Information Processing > Replication and repair

Genes
CLUP02_08161: MCM2/3/5 family protein [K02209; EC 5.6.2.3]
CLUP02_05241: MCM2/3/5 family protein [K02210; EC 5.6.2.3]
CLUP02_05747: MCM2/3/5 family protein [K02212; EC 5.6.2.3]
CLUP02_13958: uncharacterized protein [K02216; EC 2.7.11.1]
CLUP02_08338: DNA polymerase family B [K02327; EC 2.7.7.7]
CLUP02_10177: MCM2/3/5 family protein [K02540; EC 5.6.2.3]
CLUP02_14859: MCM2/3/5 family protein [K02541; EC 5.6.2.3]
CLUP02_15480: MCM2/3/5 family protein [K02542; EC 5.6.2.3]
CLUP02_13765: repair protein Rad1/Rec1/Rad17 [K02830; EC 3.1.11.2]
CLUP02_03892: DNA topoisomerase [K03165; EC 5.6.2.1]
CLUP02_00181: UvrD/REP helicase [K03657; EC 5.6.2.4]
CLUP02_12465: DNA repair protein rhp51 [K04482]
CLUP02_03182: phosphatidylinositol 3 [K04728; EC 2.7.11.1]
CLUP02_08694: phosphatidylinositol 3 [K06640; EC 2.7.11.1]
CLUP02_10670: replication factor-a protein 1 [K07466]
CLUP02_15397: DNA mismatch repair protein MutL [K08734]
CLUP02_08543: ubiquitin-conjugating enzyme E2 35 [K10580; EC 2.3.2.23]
CLUP02_15477: DNA repair protein rad18 [K10627; EC 2.3.2.27]
CLUP02_16408: DNA replication factor Dna2 [K10742; EC 5.6.2.3, 3.1.-.-]
CLUP02_03625: DNA ligase I [K10747; EC 6.5.1.1, 6.5.1.6, 6.5.1.7]
CLUP02_12633: SNF2 family domain-containing protein [K10875; EC 5.6.2.-]
CLUP02_05511: RecQ family ATP-dependent DNA helicase [K10901; EC 5.6.2.4]
CLUP02_05926: type III restriction enzyme [K14635; EC 5.6.2.4]
CLUP02_03216: DNA repair and recombination protein pif1 [K15255; EC 5.6.2.3]
CLUP02_07570: ATP-dependent DNA helicase PIF1 [K15255; EC 5.6.2.3]
CLUP02_09296: ATP-dependent DNA helicase PIF1 [K15255; EC 5.6.2.3]
CLUP02_15035: RING-like domain-containing protein [K22817; EC 2.3.2.27]
